Organism: Sphaeroforma arctica JP610. Proteins placed by automatic annotation (unreviewed entries).

Member: 3-demethoxyubiquinol 3-hydroxylase (EC 1.14.99.60). Genes: SARC_04267 (A0A0L0G3S3)
  a 5-methoxy-2-methyl-3-(all-trans-polyprenyl)benzene-1,4-diol + AH2 + O2 = a 3-demethylubiquinol + A + H2O [RHEA:50908]
Other members. Genes: SARC_11720 (A0A0L0FG57)

Pathway: ubiquinone biosynthesis (cofactor biosynthesis) in Sphaeroforma arctica JP610.
